# RNA processing > pre-mRNA splicing > spliceosome-associated non-snRNP MOS4-associated complex (MAC) > core components

Organism: Aquilegia oxysepala
Source: MapMan bin assignment (PLAZA 5.0)

RNA processing > pre-mRNA splicing > spliceosome-associated non-snRNP MOS4-associated complex (MAC) > core components > component MOS4 (1):
Aqoxy3G00431

RNA processing > pre-mRNA splicing > spliceosome-associated non-snRNP MOS4-associated complex (MAC) > core components > component CDC5/MAC1 (1):
Aqoxy2G03659

RNA processing > pre-mRNA splicing > spliceosome-associated non-snRNP MOS4-associated complex (MAC) > core components > component PRL1/MAC2 (3):
Aqoxy3G03983 Aqoxy3G03984 Aqoxy5G00755

RNA processing > pre-mRNA splicing > spliceosome-associated non-snRNP MOS4-associated complex (MAC) > core components > component MAC3 (1):
Aqoxy2G03744

Identifier: 16.2.5.1
Parent bin: RNA processing > pre-mRNA splicing > spliceosome-associated non-snRNP MOS4-associated complex (MAC)
Child terms with annotated genes: RNA processing > pre-mRNA splicing > spliceosome-associated non-snRNP MOS4-associated complex (MAC) > core components > component MOS4 (1); RNA processing > pre-mRNA splicing > spliceosome-associated non-snRNP MOS4-associated complex (MAC) > core components > component CDC5/MAC1 (1); RNA processing > pre-mRNA splicing > spliceosome-associated non-snRNP MOS4-associated complex (MAC) > core components > component PRL1/MAC2 (3); RNA processing > pre-mRNA splicing > spliceosome-associated non-snRNP MOS4-associated complex (MAC) > core components > component MAC3 (1)
